Selenocysteinyl-tRNA(Sec) biosynthesis in Zoogloea dura

Class: Aminoacyl-tRNA biosynthesis. Proteins placed by automatic annotation (unreviewed entries).

Sub-pathway: L-seryl-tRNA(Sec) from L-serine and tRNA(Sec)
Step 1 of 1: serine--tRNA ligase (EC 6.1.1.11). Genes: serS (HHL15_23940, A0A848GH44)
  tRNA(Ser) + L-serine + ATP = L-seryl-tRNA(Ser) + AMP + diphosphate + H(+) [RHEA:12292]
  tRNA(Sec) + L-serine + ATP = L-seryl-tRNA(Sec) + AMP + diphosphate + H(+) [RHEA:42580]

Sub-pathway: selenocysteinyl-tRNA(Sec) from L-seryl-tRNA(Sec) (bacterial route)
Step 1 of 1: L-seryl-tRNA(Sec) selenium transferase (EC 2.9.1.1). Genes: selA (HHL15_05630, A0A848G1W4)
  L-seryl-tRNA(Sec) + selenophosphate + H(+) = L-selenocysteinyl-tRNA(Sec) + phosphate [RHEA:22728]
